Tricarboxylic acid cycle in Sphingobium cloacae

Class: Carbohydrate metabolism. Proteins placed by automatic annotation (unreviewed entries).

Sub-pathway: isocitrate from oxaloacetate
Step 1 of 2: citrate synthase (unknown stereospecificity) (EC 2.3.3.16); citrate (Si)-synthase (EC 2.3.3.1). Genes: SCLO_1011420 (A0A1E1F146)
  oxaloacetate + acetyl-CoA + H2O = citrate + CoA + H(+) [RHEA:16845]
Step 1 of 2: citrate synthase (unknown stereospecificity) (EC 2.3.3.16); citrate (Si)-synthase (EC 2.3.3.1); 2-methylcitrate synthase (EC 2.3.3.5). Genes: SCLO_1025270 (A0A1E1F4Y9)
  oxaloacetate + acetyl-CoA + H2O = citrate + CoA + H(+) [RHEA:16845]
  propanoyl-CoA + oxaloacetate + H2O = (2S,3S)-2-methylcitrate + CoA + H(+) [RHEA:23780]
Step 2 of 2: aconitate hydratase (EC 4.2.1.3); 2-methylisocitrate dehydratase (EC 4.2.1.99). Genes: SCLO_1008260 (A0A1E1F009)
  citrate = D-threo-isocitrate [RHEA:10336]
  (2S,3R)-3-hydroxybutane-1,2,3-tricarboxylate = 2-methyl-cis-aconitate + H2O [RHEA:17941]

Sub-pathway: succinate from succinyl-CoA (ligase route)
Step 1 of 1: succinate--CoA ligase (ADP-forming) (EC 6.2.1.5); succinate--CoA ligase (GDP-forming) (EC 6.2.1.4). Genes: sucD (SCLO_1014490, A0A1E1F1U3)
  succinate + ATP + CoA = succinyl-CoA + ADP + phosphate [RHEA:17661]
  GTP + succinate + CoA = succinyl-CoA + GDP + phosphate [RHEA:22120]
Step 1 of 1: succinate--CoA ligase (ADP-forming) (EC 6.2.1.5); succinate--CoA ligase (GDP-forming) (EC 6.2.1.4); malate--CoA ligase (EC 6.2.1.9). Genes: sucC (SCLO_1031600, A0A1E1F6R5)
  succinate + ATP + CoA = succinyl-CoA + ADP + phosphate [RHEA:17661]
  GTP + succinate + CoA = succinyl-CoA + GDP + phosphate [RHEA:22120]
  (S)-malate + ATP + CoA = (S)-malyl-CoA + ADP + phosphate [RHEA:26193]

Sub-pathway: fumarate from succinate (eukaryal route)
Step 1 of 1: succinate dehydrogenase (EC 1.3.5.1). Genes: SCLO_1014530 (A0A1E1F1U7), SCLO_1031020 (A0A1E1F6J7)
  a quinone + succinate = fumarate + a quinol [RHEA:40523]

Sub-pathway: (S)-malate from fumarate
Step 1 of 1: fumarate hydratase (EC 4.2.1.2). Genes: fumC (SCLO_1030100, A0A1E1F6B0)
  (S)-malate = fumarate + H2O [RHEA:12460]

Not placed at a step:
Other members. Genes: SCLO_1031010 (A0A1E1F6W3)
